A KEGG organism pathway
Organism: Bacillus xiamenensis (Prokaryotes > Bacteria > Bacilli > Bacillus)
Projected from a reference pathway through KEGG orthologs, so not all of it need apply to this organism.

## Reactions
- UDP-N-acetyl-alpha-D-glucosamine => UDP-N-acetyl-3-(1-carboxyvinyl)-D-glucosamine. Phosphoenolpyruvate + UDP-N-acetyl-alpha-D-glucosamine <=> UDP-N-acetyl-3-(1-carboxyvinyl)-D-glucosamine + Orthophosphate (R00660, EC 2.5.1.7). Catalysed by UDP-N-acetylglucosamine 1-carboxyvinyltransferase: BK049_10125, BK049_10285.
- UDP-N-acetyl-3-(1-carboxyvinyl)-D-glucosamine => UDP-N-acetylmuramate. UDP-N-acetylmuramate + NAD+ <=> UDP-N-acetyl-3-(1-carboxyvinyl)-D-glucosamine + NADH + H+ (R03191, EC 1.3.1.98). Catalysed by UDP-N-acetylmuramate dehydrogenase: BK049_00990.
- UDP-N-acetylmuramate => UDP-N-acetylmuramoyl-L-alanine. ATP + UDP-N-acetylmuramate + L-Alanine <=> ADP + Orthophosphate + UDP-N-acetylmuramoyl-L-alanine (R03193, EC 6.3.2.8). Catalysed by UDP-N-acetylmuramate--alanine ligase: BK049_13895.
- UDP-N-acetylmuramoyl-L-alanine => UDP-N-acetylmuramoyl-L-alanyl-D-glutamate. ATP + UDP-N-acetylmuramoyl-L-alanine + D-Glutamate <=> ADP + Orthophosphate + UDP-N-acetylmuramoyl-L-alanyl-D-glutamate (R02783, EC 6.3.2.9). Catalysed by UDP-N-acetylmuramoylalanine--D-glutamate ligase: murD (BK049_01005).
- UDP-N-acetylmuramoyl-L-alanyl-gamma-D-glutamyl-L-lysine + D-Alanyl-D-alanine => UDPMurNAc(oyl-L-Ala-D-gamma-Glu-L-Lys-D-Ala-D-Ala). ATP + UDP-N-acetylmuramoyl-L-alanyl-gamma-D-glutamyl-L-lysine + D-Alanyl-D-alanine <=> ADP + Orthophosphate + UDPMurNAc(oyl-L-Ala-D-gamma-Glu-L-Lys-D-Ala-D-Ala) (R04573, EC 6.3.2.10). Catalysed by UDP-N-acetylmuramoyl-tripeptide--D-alanyl-D-alanine ligase: BK049_05710.
- UDPMurNAc(oyl-L-Ala-D-gamma-Glu-L-Lys-D-Ala-D-Ala) + di-trans,poly-cis-Undecaprenyl phosphate => MurAc(oyl-L-Ala-D-gamma-Glu-L-Lys-D-Ala-D-Ala)-diphospho-undecaprenol. UDPMurNAc(oyl-L-Ala-D-gamma-Glu-L-Lys-D-Ala-D-Ala) + di-trans,poly-cis-Undecaprenyl phosphate <=> UMP + MurAc(oyl-L-Ala-D-gamma-Glu-L-Lys-D-Ala-D-Ala)-diphospho-undecaprenol (R05629, EC 2.7.8.13). Catalysed by phospho-N-acetylmuramoyl-pentapeptide-transferase: BK049_01010.
- MurAc(oyl-L-Ala-D-gamma-Glu-L-Lys-D-Ala-D-Ala)-diphospho-undecaprenol => Undecaprenyl-diphospho-N-acetylmuramoyl-(N-acetylglucosamine)-L-alanyl-gamma-D-glutamyl-L-lysyl-D-alanyl-D-alanine. MurAc(oyl-L-Ala-D-gamma-Glu-L-Lys-D-Ala-D-Ala)-diphospho-undecaprenol + UDP-N-acetyl-alpha-D-glucosamine <=> Undecaprenyl-diphospho-N-acetylmuramoyl-(N-acetylglucosamine)-L-alanyl-gamma-D-glutamyl-L-lysyl-D-alanyl-D-alanine + UDP (R05662, EC 2.4.1.227). Catalysed by UDP-N-acetylglucosamine--N-acetylmuramyl-(pentapeptide) pyrophosphoryl-undecaprenol N-acetylglucosamine transferase: BK049_00995.
- UDP-N-acetylmuramoyl-L-alanyl-D-glutamate => UDP-N-acetylmuramoyl-L-alanyl-gamma-D-glutamyl-meso-2,6-diaminopimelate. ATP + UDP-N-acetylmuramoyl-L-alanyl-D-glutamate + meso-2,6-Diaminoheptanedioate <=> ADP + Orthophosphate + UDP-N-acetylmuramoyl-L-alanyl-gamma-D-glutamyl-meso-2,6-diaminopimelate (R02788, EC 6.3.2.13). Catalysed by UDP-N-acetylmuramoyl-L-alanyl-D-glutamate--2,6-diaminopimelate ligase: BK049_01015.
- UDP-N-acetylmuramoyl-L-alanyl-gamma-D-glutamyl-meso-2,6-diaminopimelate + D-Alanyl-D-alanine => UDP-N-acetylmuramoyl-L-alanyl-D-glutamyl-6-carboxy-L-lysyl-D-alanyl-D-alanine. ATP + UDP-N-acetylmuramoyl-L-alanyl-gamma-D-glutamyl-meso-2,6-diaminopimelate + D-Alanyl-D-alanine <=> ADP + Orthophosphate + UDP-N-acetylmuramoyl-L-alanyl-D-glutamyl-6-carboxy-L-lysyl-D-alanyl-D-alanine (R04617, EC 6.3.2.10). Catalysed by UDP-N-acetylmuramoyl-tripeptide--D-alanyl-D-alanine ligase: BK049_05710.
- UDP-N-acetylmuramoyl-L-alanyl-D-glutamyl-6-carboxy-L-lysyl-D-alanyl-D-alanine + di-trans,poly-cis-Undecaprenyl phosphate => Undecaprenyl-diphospho-N-acetylmuramoyl-L-alanyl-D-glutamyl-meso-2,6-diaminopimeloyl-D-alanyl-D-alanine. UDP-N-acetylmuramoyl-L-alanyl-D-glutamyl-6-carboxy-L-lysyl-D-alanyl-D-alanine + di-trans,poly-cis-Undecaprenyl phosphate <=> UMP + Undecaprenyl-diphospho-N-acetylmuramoyl-L-alanyl-D-glutamyl-meso-2,6-diaminopimeloyl-D-alanyl-D-alanine (R05630, EC 2.7.8.13). Catalysed by phospho-N-acetylmuramoyl-pentapeptide-transferase: BK049_01010.
- Undecaprenyl-diphospho-N-acetylmuramoyl-L-alanyl-D-glutamyl-meso-2,6-diaminopimeloyl-D-alanyl-D-alanine => Undecaprenyl-diphospho-N-acetylmuramoyl-(N-acetylglucosamine)-L-alanyl-D-glutamyl-meso-2,6-diaminopimeloyl-D-alanyl-D-alanine. Undecaprenyl-diphospho-N-acetylmuramoyl-L-alanyl-D-glutamyl-meso-2,6-diaminopimeloyl-D-alanyl-D-alanine + UDP-N-acetyl-alpha-D-glucosamine <=> Undecaprenyl-diphospho-N-acetylmuramoyl-(N-acetylglucosamine)-L-alanyl-D-glutamyl-meso-2,6-diaminopimeloyl-D-alanyl-D-alanine + UDP (R05032, EC 2.4.1.227). Catalysed by UDP-N-acetylglucosamine--N-acetylmuramyl-(pentapeptide) pyrophosphoryl-undecaprenol N-acetylglucosamine transferase: BK049_00995.
- UDP-N-acetyl-3-(1-carboxyvinyl)-D-glucosamine => UDP-N-acetylmuramate. UDP-N-acetylmuramate + NADP+ <=> UDP-N-acetyl-3-(1-carboxyvinyl)-D-glucosamine + NADPH + H+ (R03192, EC 1.3.1.98). Catalysed by UDP-N-acetylmuramate dehydrogenase: BK049_00990.
- D-Alanine <=> D-Alanyl-D-alanine. ATP + 2 D-Alanine <=> ADP + Orthophosphate + D-Alanyl-D-alanine (R01150, EC 6.3.2.4). Catalysed by D-alanine-D-alanine ligase: BK049_05715.
- di-trans,poly-cis-Undecaprenol => di-trans,poly-cis-Undecaprenyl phosphate. ATP + di-trans,poly-cis-Undecaprenol <=> ADP + di-trans,poly-cis-Undecaprenyl phosphate (R05626, EC 2.7.1.66). Catalysed by undecaprenol kinase: BK049_15620.
- trans,trans-Farnesyl diphosphate => di-trans,poly-cis-Undecaprenyl diphosphate. trans,trans-Farnesyl diphosphate + 8 Isopentenyl diphosphate <=> di-trans,poly-cis-Undecaprenyl diphosphate + 8 Diphosphate (R06447, EC 2.5.1.31). Catalysed by undecaprenyl diphosphate synthase: BK049_00315.
- di-trans,poly-cis-Undecaprenyl diphosphate => di-trans,poly-cis-Undecaprenyl phosphate. di-trans,poly-cis-Undecaprenyl diphosphate + H2O <=> di-trans,poly-cis-Undecaprenyl phosphate + Orthophosphate (R05627, EC 3.6.1.27). Catalysed by undecaprenyl-diphosphatase: BK049_13040; undecaprenyl-diphosphatase: BK049_10410.

## Other genes on the map
- BK049_17110: peptidase [K05366; EC 2.4.99.28, 3.4.16.4]
- BK049_03150: penicillin-binding protein [K12555; EC 2.4.99.28, 3.4.16.4]
- BK049_12870: penicillin-binding protein [K18770; EC 2.4.99.28, 3.4.16.4]
- BK049_09990: monofunctional biosynthetic peptidoglycan transglycosylase [K21464; EC 2.4.99.28, 3.4.16.4]
- BK049_01000: stage V sporulation protein E [K03588; EC 2.4.99.28]
- BK049_01190: cell division protein FtsW [K03588; EC 2.4.99.28]
- BK049_13275: cell division protein FtsW [K03588; EC 2.4.99.28]
- BK049_09625: rod shape-determining protein RodA [K05837; EC 2.4.99.28]
- BK049_13280: rod shape-determining protein RodA [K05837; EC 2.4.99.28]
- BK049_01025: penicillin-binding protein [K08724]
- BK049_01020: stage V sporulation protein D [K08384]
- BK049_15785: penicillin-binding protein [K21465]
- BK049_01615: penicillin-binding protein [K21466]
- BK049_08225: D-alanyl-D-alanine carboxypeptidase [K07258; EC 3.4.16.4]
- BK049_16520: D-alanyl-D-alanine carboxypeptidase [K07258; EC 3.4.16.4]
- BK049_16675: D-alanyl-D-alanine carboxypeptidase [K07258; EC 3.4.16.4]
- BK049_17845: D-alanyl-D-alanine carboxypeptidase/D-alanyl-D-alanine-endopeptidase [K07259; EC 3.4.16.4, 3.4.21.-]
- BK049_07195: penicillin binding protein PBP4B [K21469; EC 3.4.16.4]
- BK049_17505: peptidase M15 [K07260; EC 3.4.17.14]

This pathway is Peptidoglycan biosynthesis - Bacillus xiamenensis.
KEGG pathway bxi00550
Class: Metabolism > Glycan biosynthesis and metabolism

Peptidoglycan is a macromolecule made of long aminosugar strands cross-linked by short peptides. It forms the cell wall in bacteria surrounding the cytoplasmic membrane. The glycan strands are typically comprised of repeating N-acetylglucosamine (GlcNAc) and N-acetylmuramic acid (MurNAc) disaccharides. Each MurNAc is linked to a peptide of three to five amino acid residues. Disaccharide subunits are first assembled on the cytoplasmic side of the bacterial membrane on a polyisoprenoid anchor (lipid I and II). Polymerization of disaccharide subunits by transglycosylases and cross-linking of glycan strands by transpeptidases occur on the other side of the membrane. Bacterial cell wall biosynthesis inhibitors form a major class of antibiotics.
